Peroxisome - yeast - Kwoniella mangroviensis
KEGG pathway kmg04149
Organism: Kwoniella mangroviensis (Eukaryotes > Fungi > Basidiomycetes > Tremellomycetes)
Projected from a reference pathway through KEGG orthologs, so not all of it need apply to this organism.
Class: Cellular Processes > Transport and catabolism

[Genes]
  I203_104345 (30160521): glycerol-3-phosphate dehydrogenase (NAD+) [K00006; EC 1.1.1.8]
  I203_106579 (30166737): glycerol-3-phosphate dehydrogenase (NAD+) [K00006; EC 1.1.1.8]
  I203_102864 (30163651): malate dehydrogenase [K00026; EC 1.1.1.37]
  I203_102479 (30166409): malate dehydrogenase [K00026; EC 1.1.1.37]
  I203_108358 (30165064): isocitrate dehydrogenase [K00031; EC 1.1.1.42]
  I203_105076 (30168304): acyl-CoA oxidase [K00232; EC 1.3.3.6]
  I203_102754 (30163542): glutathione reductase (NADPH) [K00383; EC 1.8.1.7]
  I203_106357 (30167447): kynurenine 3-monooxygenase [K00486; EC 1.14.13.9]
  I203_105457 (30161082): carnitine O-acetyltransferase [K00624; EC 2.3.1.7]
  I203_107707 (30162269): carnitine O-acetyltransferase [K00624; EC 2.3.1.7]
  I203_102841 (30163628): carnitine O-acetyltransferase [K00624; EC 2.3.1.7]
  I203_100765 (30166516): nicotinamidase [K01440; EC 3.5.1.19]
  I203_105737 (30161362): arsenite/tail-anchored protein-transporting ATPase [K01551; EC 7.3.2.7, 7.3.-.-]
  I203_105462 (30161087): malate synthase [K01638; EC 2.3.3.9]
  I203_104328 (30160538): citrate synthase [K01647; EC 2.3.3.1]
  I203_106012 (30164303): homoaconitate hydratase [K01705; EC 4.2.1.36]
  I203_103794 (30163926): long-chain-fatty-acid---CoA ligase [K01897; EC 6.2.1.3]
  I203_101676 (30167055): long-chain-fatty-acid---CoA ligase [K01897; EC 6.2.1.3]
  I203_106464 (30167553): long-chain-fatty-acid---CoA ligase [K01897; EC 6.2.1.3]
  I203_101115 (30162562): catalase [K03781; EC 1.11.1.6]
  I203_102700 (30163492): catalase [K03781; EC 1.11.1.6]
  I203_107961 (30164668): catalase [K03781; EC 1.11.1.6]
  I203_108528 (30165236): catalase [K03781; EC 1.11.1.6]
  I203_106812 (30168283): solute carrier family 25 (mitochondrial adenine nucleotide translocator), member 4/5/6/31 [K05863]
  I203_105244 (30160876): mitofusin 2 [K06030; EC 3.6.5.-]
  I203_104152 (30160714): peroxin-2 [K06664; EC 2.3.2.27, 2.3.2.36]
  I203_106668 (30167572): developmentally-regulated GTP-binding protein 1 [K06944; EC 3.6.5.-]
  I203_104285 (30160583): protein transport protein SEC61 subunit gamma and related proteins [K07342]
  I203_105544 (30161167): acetyl-CoA acyltransferase 1 [K07513; EC 2.3.1.16]
  I203_101882 (30162891): protein transport protein SEC61 subunit beta [K09481]
  I203_107838 (30167959): protein transport protein SEC61 subunit alpha [K10956]
  I203_105035 (30159831): programmed cell death 6-interacting protein [K12200]
  I203_103558 (30164156): 2,4-dienoyl-CoA reductase [(3E)-enoyl-CoA-producing], peroxisomal [K13237; EC 1.3.1.124]
  I203_104662 (30160205): peroxin-16 [K13335]
  I203_101517 (30165382): peroxin-3 [K13336]
  I203_102242 (30163252): peroxin-19 [K13337]
  I203_102370 (30166303): peroxin-1 [K13338; EC 3.6.4.-]
  I203_103489 (30164225): peroxin-6 [K13339; EC 3.6.4.-]
  I203_105519 (30161142): peroxin-7 [K13341]
  I203_105719 (30161344): peroxin-5 [K13342]
  I203_103189 (30167250): peroxin-5 [K13342]
  I203_100215 (30165726): peroxin-14 [K13343]
  I203_106625 (30166690): peroxin-13 [K13344]
  I203_102611 (30163407): peroxin-12 [K13345]
  I203_100916 (30162369): peroxin-10 [K13346; EC 2.3.2.27]
  I203_104194 (30160671): peroxin-11B [K13352]
  I203_107060 (30161620): solute carrier family 25 (peroxisomal adenine nucleotide transporter), member 17 [K13354]
  I203_103704 (30164015): solute carrier family 25 (peroxisomal adenine nucleotide transporter), member 17 [K13354]
  I203_108590 (30167820): solute carrier family 25 (peroxisomal adenine nucleotide transporter), member 17 [K13354]
  I203_108574 (30167836): multifunctional beta-oxidation protein [K14729; EC 4.2.1.-, 1.1.1.-]
  I203_101198 (30162646): dynamin 1-like protein [K17065; EC 3.6.5.5]
  I203_105210 (30160842): receptor expression-enhancing protein 5/6 [K17279]
  I203_103030 (30163820): mitochondrial fission 1 protein [K17969]
  I203_105969 (30164259): mitochondrial division protein 1 [K17970]
  I203_104219 (30160648): mitochondrial pyruvate carrier 1 [K22138]
  I203_104413 (30160453): mitochondrial pyruvate carrier 2 [K22139]
